Pathway: Carbapenem biosynthesis - Thalassospira sp. GO-4
KEGG pathway thgo00332
Organism: Thalassospira sp. GO-4 (Prokaryotes > Bacteria > Alphaproteobacteria > Thalassospira)
The steps and any description are KEGG's general ones. This genome's genes are matched to them by orthology.
Class: Metabolism > Biosynthesis of other secondary metabolites

Reactions:
- L-Glutamate => L-Glutamyl 5-phosphate. ATP + L-Glutamate <=> ADP + L-Glutamyl 5-phosphate (R00239, EC 2.7.2.11). Catalysed by glutamate 5-kinase: proB (M9H61_17645).
- L-Glutamyl 5-phosphate => L-Glutamate 5-semialdehyde. L-Glutamate 5-semialdehyde + Orthophosphate + NADP+ <=> L-Glutamyl 5-phosphate + NADPH + H+ (R03313, EC 1.2.1.41). Catalysed by glutamate-5-semialdehyde dehydrogenase: M9H61_11180.
